Organism: Davidia involucrata
Source: MapMan bin assignment (PLAZA 5.0)

Genes assigned to this bin (2):
- Dinv39902
- Dinv29944

MapMan bin: Protein homeostasis > autophagy > initiation complex > accessory component ATG101
Identifier: 19.3.1.4
Parent bin: Protein homeostasis > autophagy > initiation complex
